Pentose and glucuronate interconversion in Micromonospora pattaloongensis

Class: Carbohydrate metabolism. Proteins placed by automatic annotation (unreviewed entries).

Member: glucuronate isomerase (EC 5.3.1.12). Genes: uxaC (SAMN05444365_101668, A0A1H3H3W6)
  aldehydo-D-galacturonate = keto-D-tagaturonate [RHEA:27702]
  D-glucuronate = D-fructuronate [RHEA:13049]
